Organism: Marchantia polymorpha
Source: MapMan bin assignment (MapMan store resource 538)

Genes assigned to this bin (1):
- mapoly0091s0016

MapMan bin: Protein homeostasis > autophagy > nucleation complexes > regulatory component VPS30/ATG6
Identifier: 19.3.2.2
Parent bin: Protein homeostasis > autophagy > nucleation complexes
